Phosphatidylethanolamine biosynthesis in Acinetobacter tandoii DSM 14970 = CIP 107469

Class: Phospholipid metabolism. Proteins placed by automatic annotation (unreviewed entries).

Sub-pathway: phosphatidylethanolamine from CDP-diacylglycerol
Step 2 of 2: phosphatidylserine decarboxylase (EC 4.1.1.65). Genes: psd (I593_03913, R9AKB1)
  a 1,2-diacyl-sn-glycero-3-phospho-L-serine + H(+) = a 1,2-diacyl-sn-glycero-3-phosphoethanolamine + CO2 [RHEA:20828]
